Protein translocation > endoplasmic reticulum > GET post-translational insertion system > GET4-GET5 scaffold subcomplex > GET3-recruitment component GET4
Asparagus officinalis, MapMan bin assignment (PLAZA 5.0)

Identifier: 23.3.2.3.1
Parent bin: Protein translocation > endoplasmic reticulum > GET post-translational insertion system > GET4-GET5 scaffold subcomplex

Genes assigned to this bin (1):
- evm.TU.AsparagusV1_02.323.V1.1
